# Carbohydrate metabolism > nucleotide sugar biosynthesis > UDP-D-glucuronic acid synthesis > myo-inositol oxidation pathway (MIOP) > myo-inositol oxygenase

Organism: Arabidopsis thaliana
Source: MapMan bin assignment (Mercator4 X4, Ensembl Plants 39)

Genes assigned to this bin (3):
- MIOX1 (myo-inositol oxygenase 1)
- MIOX4 (myo-inositol oxygenase 4)
- MIOX5 (myo-inositol oxygenase 5)

Identifier: 3.8.3.2.3
Parent bin: Carbohydrate metabolism > nucleotide sugar biosynthesis > UDP-D-glucuronic acid synthesis > myo-inositol oxidation pathway (MIOP)
